KBase model GCF_000219045.1: Citrate cycle (TCA cycle)
Organism: Francisella salina
11 reactions and 10 genes.
The model file names no subsystems; reactions are grouped by the subsystem or pathway that their identifiers have in BiGG, VMH, KEGG or MetaCyc, so a group may be only a fragment of its pathway.

1. (S)-malate:NAD+ oxidoreductase (rxn00248_c0), EC 1.1.1.299, 1.1.1.37
   NAD + L-Malate <=> NADH + Oxaloacetate + H+  (cytosol)
   Genes: F7308_RS06330

2. acetyl-CoA:oxaloacetate C-acetyltransferase (thioester-hydrolysing) (rxn00256_c0), EC 2.3.3.1, 2.3.3.16, 2.3.3.3
   H2O + Acetyl-CoA + Oxaloacetate => CoA + H+ + Citrate  (cytosol)
   Genes: F7308_RS02835

3. citrate hydro-lyase (cis-aconitate-forming) (rxn00974_c0), EC 4.2.1.3, 4.2.1.4
   Citrate <=> H2O + cis-Aconitate  (cytosol)
   Genes: F7308_RS02970

4. isocitrate hydro-lyase (cis-aconitate-forming) (rxn01388_c0), EC 4.2.1.3
   Isocitrate <=> H2O + cis-Aconitate  (cytosol)
   Genes: F7308_RS02970

5. Succinate:CoA ligase (ADP-forming) (rxn00285_c0), EC 6.2.1.5
   ATP + CoA + Succinate <=> ADP + Phosphate + Succinyl-CoA  (cytosol)
   Genes: F7308_RS08715 and F7308_RS08710

6. succinyl-CoA:enzyme N6-(dihydrolipoyl)lysine S-succinyltransferase (rxn01872_c0), EC 2.3.1.61
   Succinyl-CoA + Dihydrolipoamide <=> CoA + S-Succinyldihydrolipoamide  (cytosol)
   Genes: F7308_RS02865

7. 3-Carboxy-1-hydroxypropyl-ThPP:lipoamde (rxn02376_c0), EC 1.2.4.2
   Lipoamide + 3-Carboxy-1-hydroxypropyl-ThPP <=> TPP + S-Succinyldihydrolipoamide  (cytosol)
   Genes: F7308_RS02860

8. 2-Oxoglutarate:Thiamin diphosphate 2-oxidoreductase(decarboxylating (rxn00441_c0), EC 1.2.4.2
   2-Oxoglutarate + TPP + H+ => CO2 + 3-Carboxy-1-hydroxypropyl-ThPP  (cytosol)
   Genes: F7308_RS02860

9. (S)-malate hydro-lyase (fumarate-forming) (rxn00799_c0), EC 4.2.1.2
   L-Malate <=> H2O + Fumarate  (cytosol)
   Genes: F7308_RS01785 or F7308_RS01040

10. Isocitrate:NADP+ oxidoreductase (decarboxylating) (rxn01387_c0), EC 1.1.1.42
   NADP + Isocitrate <=> NADPH + H+ + Oxalosuccinate  (cytosol)
   Genes: F7308_RS04180

11. oxalosuccinate carboxy-lyase (2-oxoglutarate-forming) (rxn00199_c0), EC 1.1.1.42, 4.1.1.-
   H+ + Oxalosuccinate => CO2 + 2-Oxoglutarate  (cytosol)
   Genes: F7308_RS04180